L-valine biosynthesis in Paenibacillus etheri

Class: Amino-acid biosynthesis. Proteins placed by automatic annotation (unreviewed entries).

Sub-pathway: L-valine from pyruvate
Step 1 of 4: acetolactate synthase (EC 2.2.1.6). Genes: UQ64_20585 (A0A0W1AVA0), UQ64_20590 (A0A0W1AVE8)
  2 pyruvate + H(+) = (2S)-2-acetolactate + CO2 [RHEA:25249]
Step 2 of 4: ketol-acid reductoisomerase (NADP(+)) (EC 1.1.1.86); ketol-acid reductoisomerase [NAD(P)(+)] (EC 1.1.1.383). Genes: ilvC (UQ64_20580, A0A0W1AVJ8)
  (2R)-2,3-dihydroxy-3-methylbutanoate + NADP(+) = (2S)-2-acetolactate + NADPH + H(+) [RHEA:22068]
  (2R,3R)-2,3-dihydroxy-3-methylpentanoate + NADP(+) = (S)-2-ethyl-2-hydroxy-3-oxobutanoate + NADPH + H(+) [RHEA:13493]
Step 3 of 4: dihydroxy-acid dehydratase (EC 4.2.1.9). Genes: ilvD (UQ64_23005, A0A0W1AT88)
  (2R)-2,3-dihydroxy-3-methylbutanoate = 3-methyl-2-oxobutanoate + H2O [RHEA:24809]
  (2R,3R)-2,3-dihydroxy-3-methylpentanoate = (S)-3-methyl-2-oxopentanoate + H2O [RHEA:27694]
Step 4 of 4: branched-chain-amino-acid transaminase (EC 2.6.1.42). Genes: ilvE (UQ64_05335, A0A0W1B4I0)
  L-leucine + 2-oxoglutarate = 4-methyl-2-oxopentanoate + L-glutamate [RHEA:18321]
  L-valine + 2-oxoglutarate = 3-methyl-2-oxobutanoate + L-glutamate [RHEA:24813]
  L-isoleucine + 2-oxoglutarate = (S)-3-methyl-2-oxopentanoate + L-glutamate [RHEA:24801]
